Pectin degradation in Mariniphaga anaerophila

Class: Glycan metabolism. Proteins placed by automatic annotation (unreviewed entries).

Sub-pathway: 2-dehydro-3-deoxy-D-gluconate from pectin
Step 4 of 5: 5-dehydro-4-deoxy-D-glucuronate isomerase (EC 5.3.1.17). Genes: kduI (SAMN05444274_104454, A0A1M5AT58)
  5-dehydro-4-deoxy-D-glucuronate = 3-deoxy-D-glycero-2,5-hexodiulosonate [RHEA:23896]
